Organism: Triticum aestivum
Source: MapMan bin assignment (PLAZA 5.0)

Genes assigned to this bin (3):
- TraesCS2B03G1229300
- TraesCS3B03G0445100
- TraesCS3D03G0108300

MapMan bin: Photosynthesis > photophosphorylation > photosystem I > assembly and maintenance > assembly factor (YCF3)
Identifier: 1.1.4.3.3
Parent bin: Photosynthesis > photophosphorylation > photosystem I > assembly and maintenance
